Bacterial secretion system - Orrella daihaiensis
KEGG pathway odh03070
Organism: Orrella daihaiensis (Prokaryotes > Bacteria > Betaproteobacteria > Orrella)
Genes are placed on KEGG's reference pathway by orthology. The organism may not use every step.
Only part of this genome's gene assignments is listed here.
Class: Environmental Information Processing > Membrane transport

Genes:
- secA (DHf2319_02695): preprotein translocase subunit SecA [K03070; EC 7.4.2.8]
- secB (DHf2319_01515): preprotein translocase subunit SecB [K03071]
- secD (DHf2319_04180): preprotein translocase subunit SecD [K03072]
- secE (DHf2319_00845): preprotein translocase subunit SecE [K03073]
- secF (DHf2319_04175): preprotein translocase subunit SecF [K03074]
- secG (DHf2319_03765): preprotein translocase subunit SecG [K03075]
- secY (DHf2319_00640): preprotein translocase subunit SecY [K03076]
- ffh (DHf2319_02170): signal recognition particle protein [K03106; EC 3.6.5.4]
- ftsY (DHf2319_02400): fused signal recognition particle receptor [K03110]
- tatA (DHf2319_01385): sec-independent protein translocase protein TatA [K03116]
- tatB (DHf2319_01390): sec-independent protein translocase protein TatB [K03117]
- tatC (DHf2319_01395): sec-independent protein translocase protein TatC [K03118]
- yajC (DHf2319_04185): preprotein translocase subunit YajC [K03210]
- yidC (DHf2319_00930): YidC/Oxa1 family membrane protein insertase [K03217]
- tssI (DHf2319_11620): type VI secretion system secreted protein VgrG [K11904]
- tssH (DHf2319_11655): type VI secretion system protein VasG [K11907]
